# Hormone signaling - Lates calcarifer (barramundi perch)
KEGG pathway lcf04081
Organism: Lates calcarifer (barramundi perch) (Eukaryotes > Animals > Fishes > other Teleostei)
Projected from a reference pathway through KEGG orthologs, so not all of it need apply to this organism.
Class: Environmental Information Processing > Signaling molecules and interaction

Interactions and regulation (reference wiring, genes placed by orthology):
- Key: -> activation, -| inhibition, => induced expression, =| repressed expression, --- binding, -+- dissociation, ..> indirect effect, -/- lost interaction, ... state change.
- gna11b group (gna11b, gna14a, gnb1a, gnb1b, gnb2, gnb3a, gnb3b, gnb4, gnb5a, gnb5b, gng2, gng3, gng7, gng8, gng10, gng12b, gng12a, gng13b, gngt1, gngt2b, 108873998 [GNAQ], 108878293 [GNAQ], 108881412 [GNAQ], 108874116 [GNA14], 108881409 [GNA15], 108885797 [GNG4], 108881277 [GNG5], 108883323 [GNG5], 108888390 [GNG5], si:dkey-204f11.64, si:ch211-286b5.5, 108885880 [GNG10], 108880480 [GNG12], 108888462 [GNG13]) -> plcb2 group (plcb2, plcb3, plcb1l, 108872939 [PLCB], 108896906 [PLCB])
- Urodilatin -> npr3; npr1b/npr1a
- npr1b/npr1a -> 3',5'-Cyclic GMP
- 3',5'-Cyclic GMP -> prkg2 group (prkg2, prkg3, 108891503 [PRKG1], 108897326 [PRKG1], 108895314 [PRKG2])
- npr3 -> gnai3 group (gnai3, gnai1, gnai2b, gnao1b, gnb1a, gnb1b, gnb2, gnb3a, gnb3b, gnb4, gnb5a, gnb5b, gng2, gng3, gng7, gng8, gng10, gng12b, gng12a, gng13b, gngt1, gngt2b, 108875401 [GNAI], 108889838 [GNAI], 108901871 [GNAO], 108885797 [GNG4], 108881277 [GNG5], 108883323 [GNG5], 108888390 [GNG5], si:dkey-204f11.64, si:ch211-286b5.5, 108885880 [GNG10], 108880480 [GNG12], 108888462 [GNG13])
- gnai3 group -| adcy2a group (adcy2a, adcy2b, adcy3a, adcy5, adcy7, adcy8, adcy9a, 108879606 [ADCY1], 108883418 [ADCY1], 108896866 [ADCY3], 108890756 [ADCY4], 108876515 [ADCY6], 108900204 [ADCY6], si:ch211-132f19.7, si:dkey-206f10.1, 108886159 [ADCY9])
- adcy2a group -> 3',5'-Cyclic AMP
- 3',5'-Cyclic AMP -> prkacba group (prkacba, prkacbb, prkacab, prkacaa)
- ghrh -> ghrhrl
- ghrhrl -> gnas group (gnas, gnb1a, gnb1b, gnb2, gnb3a, gnb3b, gnb4, gnb5a, gnb5b, gng2, gng3, gng7, gng8, gng10, gng12b, gng12a, gng13b, gngt1, gngt2b, 108884112 [GNAS], 108885797 [GNG4], 108881277 [GNG5], 108883323 [GNG5], 108888390 [GNG5], si:dkey-204f11.64, si:ch211-286b5.5, 108885880 [GNG10], 108880480 [GNG12], 108888462 [GNG13])
- gnas group -> adcy2a group
- sst1.1/sst1.2/sst5 -> sstr1b group (sstr1b, sstr1a, sstr3a, sst3b, 108889077 [SSTR3])
- sstr1b group -> gnai3 group
- gnrh3/gnrh2 -> gnrhr4/108896210 [GNRHR]/127138922 [GNRHR]
- gnrhr4/108896210 [GNRHR]/127138922 [GNRHR] -> gna11b group; gnas group
- crhb group (crhb, ucn1, ucn3l, 108884930 [CRH], 108885633 [UCN2_3]) -> crhr1/crhr2/108892057 [CRHR1]
- crhr1/crhr2/108892057 [CRHR1] -> gna11b group; gnai3 group; gnas group
- nppc group (nppc, nppcl, nppcl2, nppal, 108880355 [NPPC]) -> npr2/108881285 [NPR2]/108892359 [NPR2]; npr3
- npr2/108881285 [NPR2]/108892359 [NPR2] -> 3',5'-Cyclic GMP
- L-Noradrenaline/L-Adrenaline -> adra1aa group (adra1aa, adra1ab, adra1d, 108884074 [ADRA1B]); adra2b group (adra2b, adra2db, 108897320 [ADRA2A], 108895898 [ADRA2B]); adrb1/adrb2a/adrb3a
- adrb1/adrb2a/adrb3a -> gnas group; gnai3 group
- adra2b group -> gnai3 group
- adra1aa group -> gna11b group
- hcrt -> hcrtr2
- hcrtr2 -> gna11b group; gnas group
- prlh2 -> prlhr2a group (prlhr2a, prlhr2b, prlh2r, si:dkey-202l22.3)
- prlhr2a group -> gna11b group; gnai3 group
- agt -> agtr1b; agtr2
- agtr2 -> gnai3 group
- gnai3 group -> nos1
- agtr1b -> gna11b group
- hamp group (hamp, 108887803 [HAMP], 108887813 [HAMP], 108887824 [HAMP]) -| slc40a1/si:ch211-254p10.2
- Dopamine -> drd5a; drd2a group (drd2a, drd2l, drd3, drd4b, 108888497 [DRD2]); drd2a/drd2l/108888497 [DRD2]
- drd2a group -> gnai3 group
- drd5a -> gnas group
- pmchl/pmch -> mchr2b
- mchr2b -> gna11b group; gnai3 group
- oxt -> oxtra/oxtrb
- oxtra/oxtrb -> gna11b group
- avp -> avpr1aa/108895879 [AVPR1A]
- avpr1aa/108895879 [AVPR1A] -> gnas group
- igf1/igf3/igf2b -> igf1ra/igf1rb
- igf1ra/igf1rb -> irs2b group (irs2b, irs4b, si:ch211-284e13.4, si:ch73-335l21.1, 108900631 [IRS2])
- irs2b group -> pik3cd group (pik3cd, pik3cb, pik3r2, pik3r3b, pik3r1, 108880106 [PIK3CA_B_D], 108882207 [PIK3CA_B_D], 108883763 [PIK3CA_B_D], 108892325 [PIK3CA_B_D], 108875232 [PIK3R1_2_3], 108883804 [PIK3R1_2_3], 108902763 [PIK3R1_2_3])
- 108882783 [INS] group (108882783 [INS], 108890171 [INS], 108890250 [INS], 108893384 [INS]) -> insrb/insra
- insrb/insra -> irs2b group
- 108887514 [GCG] -> gcgrb/gcgra/108886777 [GCGR]
- gcgrb/gcgra/108886777 [GCGR] -> gnas group; gna11b group
- pdyn/pnocb/108896721 [PENK] -> oprk1 group (oprk1, oprm1, oprl1, 108895011 [OPRK1])
- oprk1 group -> gna11b group; gnai3 group
- beta-Endorphin -> oprk1 group
- 108899816 [IAPP] -> calcr group (calcr, ramp1, 108873044 [RAMP1], 108898246 [RAMP3])
- calcr group -> gnas group
- epoa -> epor
- epor -> jak2a/jak2b
- ghrl -> ghsra
- ghsra -> gnas group; gna11b group
- fshb/cga -> 108879681 [FSHR]
- 108879681 [FSHR] -> gnas group
- 3',5'-Cyclic AMP -> rapgef3/rapgef4a/108883636 [RAPGEF4]
- lhb/cga -> lhcgr/108894551 [LHCGR]
- lhcgr/108894551 [LHCGR] -> gnas group; gna11b group
- alpha-Melanotropin/beta-Melanotropin/gamma-Melanotropin -> mc1r group (mc1r, mc2r, mc4r, mc5ra)
- mc1r group -> gnas group; gnai3 group; gna11b group
- Corticotropin -> mc1r group
- si:ch211-220m17.5/108902517 [GUCA2] -> gucy2ca/gucy2cb
- gucy2ca/gucy2cb -> 3',5'-Cyclic GMP
- ccka/cckb/108875609 [CCK] -> cckar
- cckar -> gna11b group; gna12a group (gna12a, gna13b, gnb1a, gnb1b, gnb2, gnb3a, gnb3b, gnb4, gnb5a, gnb5b, gng2, gng3, gng7, gng8, gng10, gng12b, gng12a, gng13b, gngt1, gngt2b, 108876453 [GNA13], 108885797 [GNG4], 108881277 [GNG5], 108883323 [GNG5], 108888390 [GNG5], si:dkey-204f11.64, si:ch211-286b5.5, 108885880 [GNG10], 108880480 [GNG12], 108888462 [GNG13])
- gna12a group -> rhoca group (rhoca, rhoab, 108876465 [RHOA], 108877880 [RHOA], 108886517 [RHOA], 108900458 [RHOA])
- gip -> 108876110 [GIPR]
- 108876110 [GIPR] -> gnas group
- prlra -> jak2a/jak2b
- jak2a/jak2b -> stat3
- Triiodothyronine -> thrab/thrb/108898577 [THRA]
- ghrhrb group (ghrhrb, vipr1b, 108883297 [VIPR1], 108883919 [VIPR1]) -> gnas group; gnai3 group; gna11b group
- calca/108894930 [CALC] -> calcr
- calcr -> gnas group; gnai3 group; gna11b group
- Triiodothyronine -> itgav/108872765 [ITGB3]/108898731 [ITGB3]
- itgav/108872765 [ITGB3]/108898731 [ITGB3] -> plcb2 group; src/108873557 [SRC]
- Thyroxine -> itgav/108872765 [ITGB3]/108898731 [ITGB3]
- Calcitonin gene-related peptide 1/Calcitonin gene-related peptide 2 -> calcr
- Estradiol-17beta -> esr1/esr2a/esr2b; gper1/108886760 [GPER1]
- gper1/108886760 [GPER1] -> gnas group
- esr1/esr2a/esr2b -> src/108873557 [SRC]
- src/108873557 [SRC] -> pik3cd group
- smad1/smad5/smad9 -> smad4a group (smad4a, smad10a, 108878621 [SMAD4], 108884647 [SMAD4])
- 108889256 [LEP] -> lepr
- lepr -> jak2a/jak2b
- thpo -> mpl
- mpl -> jak2a/jak2b
- adipor2/adipor1a -> appl1
- appl1 -> stk11

Genes:
- pik3cd (108876542): phosphatidylinositol 4,5-bisphosphate 3-kinase catalytic subunit delta isoform isoform X1 [K00922; EC 2.7.1.153]
- 108880106: phosphatidylinositol 4,5-bisphosphate 3-kinase catalytic subunit alpha isoform isoform X1 [K00922; EC 2.7.1.153]
- 108882207: phosphatidylinositol 4,5-bisphosphate 3-kinase catalytic subunit alpha isoform isoform X2 [K00922; EC 2.7.1.153]
- 108883763: phosphatidylinositol 4,5-bisphosphate 3-kinase catalytic subunit alpha isoform [K00922; EC 2.7.1.153]
- pik3cb (108888220): phosphatidylinositol 4,5-bisphosphate 3-kinase catalytic subunit beta isoform [K00922; EC 2.7.1.153]
- 108892325: phosphatidylinositol 4,5-bisphosphate 3-kinase catalytic subunit alpha isoform isoform X1 [K00922; EC 2.7.1.153]
- dio1 (108877349): type I iodothyronine deiodinase [K01562; EC 1.21.99.4]
- 108875232: phosphatidylinositol 3-kinase regulatory subunit alpha [K02649]
- pik3r2 (108883666): phosphatidylinositol 3-kinase regulatory subunit beta [K02649]
- 108883804: phosphatidylinositol 3-kinase regulatory subunit gamma [K02649]
- pik3r3b (108891083): phosphoinositide-3-kinase, regulatory subunit 3b (gamma) isoform X1 [K02649]
- pik3r1 (108895428): phosphatidylinositol 3-kinase regulatory subunit alpha isoform X1 [K02649]
- 108902763: phosphatidylinositol 3-kinase regulatory subunit beta [K02649]
- adra1aa (108878048): adrenergic receptor alpha-1A [K04135]
- adra1ab (108884096): adrenergic receptor alpha-1A [K04135]
- 108884074: LOW QUALITY PROTEIN: alpha-1B adrenergic receptor-like [K04136]
- adra1d (108896636): adrenergic receptor alpha-1D [K04137]
- 108897320: LOW QUALITY PROTEIN: alpha-2A adrenergic receptor-like [K04138]
- adra2b (108881932): adrenergic receptor alpha-2B [K04139]
- 108895898: adrenergic receptor alpha-2B [K04139]
- adra2db (108899273): alpha-2Db adrenergic receptor [K04140]
- adrb1 (108898720): adrenergic receptor beta-1 [K04141]
- adrb2a (108882800): adrenoceptor beta 2, surface a [K04142]
- adrb3a (108878718): adrenergic receptor beta-3 [K04143]
- drd2a (108886404): dopamine receptor D2 [K04145]
- 108888497: dopamine receptor D2 [K04145]
- drd2l (108899423): dopamine receptor D2 [K04145]
- drd3 (108881734): dopamine receptor D3 [K04146]
- drd4b (108894166): dopamine receptor D4b [K04147]
- agtr1b (108881687): type-1 angiotensin II receptor isoform X1 [K04166]
- agtr2 (108882762): angiotensin II receptor type 2 [K04167]
- cckar (108902547): cholecystokinin receptor type A [K04194]
- mc1r (108877802): melanocortin 1 receptor [K04199]
- mc2r (108876285): melanocortin 2 receptor [K04200]
- mc4r (108885079): melanocortin 4 receptor [K04202]
- mc5ra (108876282): melanocortin 5 receptor [K04203]
- oprk1 (108883283): kappa-type opioid receptor [K04214]
- 108895011: kappa-type opioid receptor [K04214]
- oprm1 (108897390): mu-type opioid receptor [K04215]
- oprl1 (108887419): nociceptin receptor [K04216]
- sstr1b (108885129): somatostatin receptor 1 [K04217]
- sstr1a (108891599): somatostatin receptor 1 [K04217]
- sstr3a (108888618): somatostatin receptor 3 [K04219]
- sst3b (108889067): somatostatin receptor 3 [K04219]
- 108889077: somatostatin receptor 3 [K04219]
- avpr1aa (108883060): arginine vasopressin receptor 1A [K04226]
- 108895879: arginine vasopressin receptor 1A [K04226]
- oxtra (108886447): oxytocin receptor [K04229]
- oxtrb (108889883): oxytocin receptor [K04229]
- hcrtr2 (108892395): hypocretin (orexin) receptor 2 [K04239]
- 108886760: G-protein coupled estrogen receptor 1 [K04246]
- gper1 (108902953): G-protein coupled estrogen receptor 1 [K04246]
- 108879681: follicle stimulating hormone receptor [K04247]
- lhcgr (108894392): lutropin-choriogonadotropic hormone receptor [K04248]
- 108894551: lutropin-choriogonadotropic hormone receptor [K04248]
- gnrhr4 (108875109): gonadotropin releasing hormone receptor 4 [K04280]
- 108896210: gonadotropin-releasing hormone II receptor [K04280]
- 127138922: gonadotropin-releasing hormone II receptor-like [K04280]
- ghsra (108874990): growth hormone secretagogue receptor [K04284]
- prlhr2a (108878558): prolactin releasing hormone receptor [K04314]
- prlhr2b (108879852): prolactin releasing hormone receptor [K04314]
- prlh2r (108888109): prolactin releasing hormone receptor [K04314]
- si:dkey-202l22.3 (108900834): prolactin releasing hormone receptor [K04314]
- prkacba (108881271): protein kinase, cAMP-dependent, catalytic, beta a isoform X1 [K04345; EC 2.7.11.11]
- prkacbb (108883401): protein kinase, cAMP-dependent, catalytic, beta b [K04345; EC 2.7.11.11]
- prkacab (108885432): LOW QUALITY PROTEIN: cAMP-dependent protein kinase catalytic subunit alpha [K04345; EC 2.7.11.11]
- prkacaa (108902709): protein kinase, cAMP-dependent, catalytic, alpha, genome duplicate a isoform X1 [K04345; EC 2.7.11.11]
- gna12a (108888452): guanine nucleotide-binding protein subunit alpha-12a [K04346]
- gng12b (108878959): guanine nucleotide-binding protein G(I)/G(S)/G(O) subunit gamma-12 [K04347]
- 108880480: guanine nucleotide-binding protein G(I)/G(S)/G(O) subunit gamma-12 [K04347]
- gng12a (108883700): guanine nucleotide-binding protein G(I)/G(S)/G(O) subunit gamma-12a [K04347]
- 108883636: rap guanine nucleotide exchange factor 4 [K04351]
- rapgef4a (108888702): rap guanine nucleotide exchange factor 4 isoform X1 [K04351]
- jak2a (108879242): tyrosine-protein kinase JAK2a [K04447; EC 2.7.10.2]
- jak2b (108879492): tyrosine-protein kinase JAK2 [K04447; EC 2.7.10.2]
- 108878621: mothers against decapentaplegic homolog 4 [K04501]
- 108884647: mothers against decapentaplegic homolog 4 [K04501]
- smad4a (108888967): mothers against decapentaplegic homolog 4a [K04501]
- smad10a (108896340): mothers against decapentaplegic homolog 4 isoform X1 [K04501]
- rhoca (108873547): ras homolog family member Ca [K04513]
- 108876465: rho-related GTP-binding protein RhoA-D isoform X1 [K04513]
- 108877880: rho-related GTP-binding protein RhoA-C [K04513]
- rhoab (108882564): rho-related GTP-binding protein RhoA-B [K04513]
- 108886517: transforming protein RhoA [K04513]
- 108900458: rho-related GTP-binding protein RhoA-C [K04513]
- 108882783: insulin-like [K04526]
- 108890171: insulin [K04526]
- 108890250: insulin [K04526]
- 108893384: insulin-like [K04526]
- insrb (108881334): insulin receptor b [K04527; EC 2.7.10.1]
- insra (108884165): insulin receptor a [K04527; EC 2.7.10.1]
- gnao1b (108877800): guanine nucleotide binding protein (G protein), alpha activating activity polypeptide O, b [K04534]
- 108901871: guanine nucleotide-binding protein G(o) subunit alpha isoform X1 [K04534]
- gnb1a (108882582): guanine nucleotide-binding protein G(I)/G(S)/G(T) subunit beta-1 [K04536]
- gnb1b (108899241): guanine nucleotide binding protein (G protein), beta polypeptide 1b [K04536]
- gnb2 (108893375): guanine nucleotide-binding protein G(I)/G(S)/G(T) subunit beta-2 isoform X1 [K04537]
- gnb4 (108881292): guanine nucleotide-binding protein subunit beta-4 [K04538]
- gnb5a (108876683): guanine nucleotide-binding protein subunit beta-5a [K04539]
- gnb5b (108876959): guanine nucleotide-binding protein subunit beta-5b [K04539]
- gng3 (108893695): guanine nucleotide-binding protein G(I)/G(S)/G(O) subunit gamma-3 [K04540]
- 108885797: guanine nucleotide-binding protein G(I)/G(S)/G(O) subunit gamma-4 [K04541]
- 108881277: guanine nucleotide-binding protein G(I)/G(S)/G(O) subunit gamma-5 [K04542]
- 108883323: guanine nucleotide-binding protein G(I)/G(S)/G(O) subunit gamma-5 [K04542]
- 108888390: guanine nucleotide-binding protein G(I)/G(S)/G(O) subunit gamma-5 [K04542]
- si:dkey-204f11.64 (108898475): guanine nucleotide-binding protein G(I)/G(S)/G(O) subunit gamma-5 [K04542]
- gng7 (108874970): guanine nucleotide-binding protein G(I)/G(S)/G(O) subunit gamma-7 [K04543]
- gng8 (108893936): guanine nucleotide-binding protein G(I)/G(S)/G(O) subunit gamma-8 [K04544]
- gng10 (108873975): guanine nucleotide-binding protein G(I)/G(S)/G(O) subunit gamma-10 [K04545]
- si:ch211-286b5.5 (108875732): guanine nucleotide-binding protein G(I)/G(S)/G(O) subunit gamma-10 [K04545]
- 108885880: guanine nucleotide-binding protein G(I)/G(S)/G(O) subunit gamma-10 [K04545]
- 108888462: guanine nucleotide-binding protein G(I)/G(S)/G(O) subunit gamma-13 [K04547]
- gng13b (108898699): guanine nucleotide-binding protein G(I)/G(S)/G(O) subunit gamma-13 [K04547]
- gngt1 (108876767): guanine nucleotide-binding protein G(T) subunit gamma-T1 [K04548]
- gngt2b (108876724): guanine nucleotide-binding protein G(I)/G(S)/G(O) subunit gamma-T2 [K04549]
- calcr (108877613): calcitonin receptor [K04576]
- crhr1 (108873237): corticotropin releasing hormone receptor 1 [K04578]
- 108892057: corticotropin releasing hormone receptor 1 [K04578]
- crhr2 (108883343): corticotropin releasing hormone receptor 2 [K04579]
- 108876110: gastric inhibitory polypeptide receptor [K04580]
- gcgrb (108885440): glucagon receptor [K04583]
- 108886777: glucagon receptor [K04583]
- gcgra (108902725): glucagon receptor [K04583]
- ghrhrl (108877387): growth hormone releasing hormone receptor [K04584]
- ghrhrb (108879581): vasoactive intestinal peptide receptor 1 [K04589]
- vipr1b (108881721): vasoactive intestinal peptide receptor 1 [K04589]
- 108883297: vasoactive intestinal peptide receptor 1 [K04589]
- 108883919: vasoactive intestinal peptide receptor 1 [K04589]
- 108875401: guanine nucleotide-binding protein G(i) subunit alpha-1 [K04630]
- gnai3 (108876470): guanine nucleotide-binding protein G(i) subunit alpha [K04630]
- gnai1 (108886198): guanine nucleotide-binding protein G(i) subunit alpha-1 [K04630]
- 108889838: guanine nucleotide-binding protein G(i) subunit alpha-2 [K04630]
- gnai2b (108889971): guanine nucleotide-binding protein G(i) subunit alpha-2b [K04630]
- 108884112: guanine nucleotide-binding protein G(s) subunit alpha [K04632]
- gnas (108891667): guanine nucleotide-binding protein G(s) subunit alpha [K04632]
- 108873998: guanine nucleotide-binding protein G(q) subunit alpha [K04634]
- 108878293: guanine nucleotide-binding protein G(q) subunit alpha [K04634]
- 108881412: guanine nucleotide-binding protein G(q) subunit alpha isoform X1 [K04634]
- gna11b (108874918): guanine nucleotide-binding protein subunit alpha-11b isoform X1 [K04635]
- 108874116: guanine nucleotide-binding protein subunit alpha-14 [K04636]
- gna14a (108878372): guanine nucleotide-binding protein subunit alpha-14 [K04636]
- 108881409: guanine nucleotide-binding protein subunit alpha-15 [K04637]
- 108876453: guanine nucleotide-binding protein subunit alpha-13 [K04639]
- gna13b (108898004): guanine nucleotide-binding protein subunit alpha-13b [K04639]
- amh (108877384): LOW QUALITY PROTEIN: muellerian-inhibiting factor [K04665]
- bmpr1aa (108895695): bone morphogenetic protein receptor, type IAa [K04673; EC 2.7.11.30]
- acvr1l (108874998): activin receptor type-1 isoform X1 [K04675; EC 2.7.11.30]
- 108901063: activin receptor type-1 [K04675; EC 2.7.11.30]
- smad1 (108893108): mothers against decapentaplegic homolog 1 [K04676]
- stat3 (108901193): signal transducer and activator of transcription 3 isoform X1 [K04692]
- mchr2b (108882829): melanin-concentrating hormone receptor 2 [K05054]
- lepr (108897025): leptin receptor [K05062]
- epor (108898639): erythropoietin receptor [K05079]
- prlra (108873988): prolactin receptor [K05081]
- mpl (108895281): thrombopoietin receptor [K05082]
- igf1ra (108875244): insulin-like growth factor 1a receptor isoform X1 [K05087; EC 2.7.10.1]
- igf1rb (108897720): insulin-like growth factor 1b receptor isoform X2 [K05087; EC 2.7.10.1]
- 108875609: cholecystokinin [K05226]
- ccka (108888322): cholecystokinin [K05226]
- cckb (108900421): cholecystokinin [K05226]
- pmchl (108889034): pro-melanin-concentrating hormone [K05229]
- pmch (127143562): pro-melanin-concentrating hormone [K05229]
- sst1.1 (108874411): somatostatin [K05237]
- sst1.2 (108874412): somatostatin [K05237]
- sst5 (108879971): somatostatin [K05237]
- avp (108882393): arginine vasopressin [K05242]
- oxt (108882355): oxytocin-neurophysin 1 [K05243]
- hcrt (108901220): hypocretin (orexin) neuropeptide [K05246]
- fshb (108887820): follitropin subunit beta [K05250]
- tshba (108873578): thyrotropin subunit beta [K05251]
- 108877929: thyrotropin subunit beta [K05251]
- gnrh3 (108897331): gonadotropin-releasing hormone 3 [K05252]
- gnrh2 (108899676): progonadoliberin-2 [K05252]
- trh (108898084): thyrotropin-releasing hormone [K05253]
- ghrl (108881433): ghrelin [K05254]
- crhb (108881787): corticotropin-releasing hormone [K05256]
- 108884930: corticotropin-releasing hormone [K05256]
- ucn3l (108879622): urocortin 2/3 [K05257]
- 108885633: urocortin 2/3 [K05257]
- gip (127139167): gastric inhibitory polypeptide [K05258]
- 108887514: glucagon-1 [K05259]
- ghrh (108886580): growth hormone-releasing hormone [K05260]
- 108902299: parathyroid hormone [K05261]
- mlnr (108876114): motilin receptor [K05266]
- 108898589: growth hormone secretagogue receptor type 1-like [K05266]
- prlh2 (108894440): prolactin-releasing peptide [K05269]
- 108889256: leptin [K05424]
- epoa (108902165): erythropoietin [K05437]
- gh1 (108873234): growth hormone [K05438]
- smtla (108898852): growth hormone [K05438]
- igf1 (108897582): insulin-like growth factor I [K05459]
- igf3 (108900498): insulin-like growth factor 3 isoform X1 [K05459]
- thrab (108885158): thyroid hormone receptor alpha-B [K05547]
- 108898577: thyroid hormone receptor alpha isoform X1 [K05547]
- 108873557: LOW QUALITY PROTEIN: proto-oncogene tyrosine-protein kinase Src-like [K05704; EC 2.7.10.2]
- src (108895090): proto-oncogene tyrosine-protein kinase Src isoform X1 [K05704; EC 2.7.10.2]
- drd5a (108899711): D(1B) dopamine receptor [K05840]
- 108872939: 1-phosphatidylinositol 4,5-bisphosphate phosphodiesterase beta-1 [K05858; EC 3.1.4.11]
- plcb2 (108892548): 1-phosphatidylinositol 4,5-bisphosphate phosphodiesterase beta-2 [K05858; EC 3.1.4.11]
- plcb3 (108893282): 1-phosphatidylinositol 4,5-bisphosphate phosphodiesterase beta-3 isoform X1 [K05858; EC 3.1.4.11]
- 108896906: LOW QUALITY PROTEIN: 1-phosphatidylinositol 4,5-bisphosphate phosphodiesterase beta-4 [K05858; EC 3.1.4.11]
- plcb1l (108896922): 1-phosphatidylinositol 4,5-bisphosphate phosphodiesterase beta-1 isoform X1 [K05858; EC 3.1.4.11]
- itgav (108881975): integrin alpha-V isoform X1 [K06487]
- 108872765: integrin beta-3 [K06493]
- 108898731: LOW QUALITY PROTEIN: integrin beta-3-like [K06493]
- thpo (108883465): thrombopoietin [K06854]
- irs2b (108899730): LOW QUALITY PROTEIN: insulin receptor substrate 2 [K07187]
- 108900631: insulin receptor substrate 2 isoform X1 [K07187]
- irs4b (108902081): insulin receptor substrate 2-B [K07187]
- adipor2 (108894950): adiponectin receptor [K07297]
- adipor1a (108898937): adiponectin receptor [K07297]
- stk11 (108883583): serine/threonine-protein kinase STK11 [K07298; EC 2.7.11.1]
- 108891503: cGMP-dependent protein kinase 1 isoform X1 [K07376; EC 2.7.11.12]
- 108897326: cGMP-dependent protein kinase 1 isoform X1 [K07376; EC 2.7.11.12]
- gnb3a (108880727): guanine nucleotide-binding protein G(I)/G(S)/G(T) subunit beta-3a [K07825]
- gnb3b (108887531): guanine nucleotide-binding protein G(I)/G(S)/G(T) subunit beta-3b isoform X1 [K07825]
- gng2 (108886726): guanine nucleotide-binding protein G(I)/G(S)/G(O) subunit gamma-2 [K07826]
- rapgef3 (108886373): Rap guanine nucleotide exchange factor 3 [K08014]
- 108899816: islet amyloid polypeptide [K08039]
- 108879606: adenylate cyclase type 1 [K08041; EC 4.6.1.1]
- 108883418: adenylate cyclase type 1 isoform X1 [K08041; EC 4.6.1.1]
- adcy2a (108889001): adenylate cyclase type 2 [K08042; EC 4.6.1.1]
- adcy2b (108900397): adenylate cyclase type 2b [K08042; EC 4.6.1.1]
- adcy3a (108886083): adenylate cyclase type 3 isoform X1 [K08043; EC 4.6.1.1]
- 108896866: adenylate cyclase type 3 [K08043; EC 4.6.1.1]
- 108890756: LOW QUALITY PROTEIN: adenylate cyclase type 4-like [K08044; EC 4.6.1.1]
- adcy5 (108897108): LOW QUALITY PROTEIN: adenylate cyclase type 5 [K08045; EC 4.6.1.1]
- 108876515: adenylate cyclase type 6 [K08046; EC 4.6.1.1]
- 108900204: adenylate cyclase type 6 isoform X1 [K08046; EC 4.6.1.1]
- adcy7 (108876970): adenylate cyclase type 7 isoform X1 [K08047; EC 4.6.1.1]
- si:ch211-132f19.7 (108877174): adenylate cyclase type 8 [K08048; EC 4.6.1.1]
- adcy8 (108882439): adenylate cyclase type 8 isoform X1 [K08048; EC 4.6.1.1]
- si:dkey-206f10.1 (108895615): adenylate cyclase type 8 [K08048; EC 4.6.1.1]
- adcy9a (108885408): LOW QUALITY PROTEIN: adenylate cyclase type 9 [K08049; EC 4.6.1.1]
- 108886159: LOW QUALITY PROTEIN: adenylate cyclase type 9 [K08049; EC 4.6.1.1]
- slc16a10 (108899312): monocarboxylate transporter 10 [K08187]
- slc16a2 (108899089): monocarboxylate transporter 8 [K08231]
- thrb (108900268): thyroid hormone receptor beta [K08362]
- 108873044: receptor activity modifying protein 1 [K08447]
- ramp1 (108887097): receptor activity modifying protein 1 [K08447]
- 108898246: receptor activity modifying protein 3 [K08449]
- lhb (108872887): lutropin subunit beta [K08521]
- cga (108874911): glycoprotein hormones alpha chain [K08522]
- esr1 (108880883): estrogen receptor alpha [K08550]
- esr2a (108887225): estrogen receptor beta [K08551]
- esr2b (108891405): estrogen receptor beta [K08551]
- appl1 (108874777): DCC-interacting protein 13-alpha [K08733]
- 108888406: solute carrier organic anion transporter family member 1C1 [K08747]
- 108888488: solute carrier organic anion transporter family member 1C1 [K08747]
- 108899832: solute carrier organic anion transporter family member 1C1 [K08747]
- 108899847: solute carrier organic anion transporter family member 1C1 [K08747]
- agt (108897315): angiotensinogen [K09821]
- gucy2ca (108877661): LOW QUALITY PROTEIN: guanylyl cyclase C [K12320; EC 4.6.1.2]
- gucy2cb (108889117): LOW QUALITY PROTEIN: guanylyl cyclase C [K12320; EC 4.6.1.2]
- npr1b (108884660): atrial natriuretic peptide receptor 1 isoform X1 [K12323; EC 4.6.1.2]
- npr1a (108889903): atrial natriuretic peptide receptor 1 [K12323; EC 4.6.1.2]
- 108881285: atrial natriuretic peptide receptor 2 [K12324; EC 4.6.1.2]
- npr2 (108889017): LOW QUALITY PROTEIN: atrial natriuretic peptide receptor 2 [K12324; EC 4.6.1.2]
- 108892359: atrial natriuretic peptide receptor 1 [K12324; EC 4.6.1.2]
- npr3 (108878732): atrial natriuretic peptide clearance receptor [K12325]
- calca (108888819): calcitonin [K12332]
- 108894930: calcitonin [K12332]
- 108880355: natriuretic peptide C [K12336]
- nppc (108881221): natriuretic peptide C [K12336]
- nppcl (108887349): natriuretic peptide C [K12336]
- nppcl2 (108892699): natriuretic peptide C [K12336]
- nppal (108900485): natriuretic peptide C [K12336]
- nos1 (108903114): nitric oxide synthase, brain [K13240; EC 1.14.13.39]
- bmpr1ba (108878299): bone morphogenetic protein receptor type-1B isoform X1 [K13578; EC 2.7.11.30]
- bmpr1bb (108879878): bone morphogenetic protein receptor, type IBb [K13578; EC 2.7.11.30]
- igf2b (108875327): insulin-like growth factor 2 [K13769]
- si:ch211-254p10.2 (108891140): solute carrier family 40 member 1 [K14685]
- slc40a1 (108897208): solute carrier family 40 member 1 [K14685]
- hephl1b (108893529): ferroxidase HEPHL1 [K14735; EC 1.16.3.1]
- pdyn (108900459): proenkephalin-B [K15840]
- si:ch211-284e13.4 (108893996): insulin receptor substrate 1 [K16172]
- si:ch73-335l21.1 (108897056): insulin receptor substrate 1-B [K16172]
- smad5 (108878855): mothers against decapentaplegic homolog 5 [K16790]
- smad9 (108893720): mothers against decapentaplegic homolog 9 [K16791]
- dio2 (108897919): type II iodothyronine deiodinase [K17904; EC 1.21.99.4]
- 108896721: proenkephalin-A [K18832]
- prkg2 (108887140): cGMP-dependent protein kinase 2 isoform X1 [K19477; EC 2.7.11.12]
- 108895314: LOW QUALITY PROTEIN: cGMP-dependent protein kinase 2-like [K19477; EC 2.7.11.12]
- prkg3 (108895629): cGMP-dependent protein kinase 2 isoform X2 [K19477; EC 2.7.11.12]
- pthlha (108882411): parathyroid hormone-related hormone [K22608]
- 108888525: parathyroid hormone-related hormone [K22608]
- pth4 (108889772): parathyroid hormone-related hormone [K22608]
- 108887803: hepcidin-like [K23106]
- 108887813: hepcidin-like isoform X3 [K23106]
- 108887824: hepcidin-like [K23106]
- hamp (108899523): hepcidin-1 [K23106]
- ucn1 (108890453): urocortin [K23142]
- si:ch211-220m17.5 (108902516): guanylate cyclase activator 2 [K25556]
- 108902517: guanylate cyclase activator 2 [K25556]
- pnocb (108895846): LOW QUALITY PROTEIN: prepronociceptin b [K25696]
